Bacterial secretion system - Vibrio sp. EJY3
KEGG pathway vej03070
Organism: Vibrio sp. EJY3 (Prokaryotes > Bacteria > other Gammaproteobacteria > Vibrio)
Derived from the reference map by orthology, which does not show that the pathway is active here.
Class: Environmental Information Processing > Membrane transport

Genes:
* tolC (VEJY3_01920): outer membrane channel protein [K12340]
* VEJY3_07955: hypothetical protein [K12340]
* VEJY3_00610: general secretion pathway protein
* VEJY3_00605: general secretion pathway protein
